Pentose phosphate pathway - Mycoplasma cavipharyngis
KEGG pathway mcag00030
Organism: Mycoplasma cavipharyngis (Prokaryotes > Bacteria > Mycoplasmatota > Mycoplasmoides)
Genes are placed on KEGG's reference pathway by orthology. The organism may not use every step.
Class: Metabolism > Carbohydrate metabolism

[Pentose phosphate pathway (Pentose phosphate cycle) (module M00004, partly present)]
1. beta-D-Glucose 6-phosphate => D-Glucono-1,5-lactone 6-phosphate. Reaction R02736 or R10907. No gene is listed for this step.
2. D-Glucono-1,5-lactone 6-phosphate => 6-Phospho-D-gluconate. Reaction R02035. No gene is listed for this step.
3. 6-Phospho-D-gluconate => D-Ribulose 5-phosphate. Reaction R01528 or R10221. No gene is listed for this step.
4. D-Ribulose 5-phosphate <=> D-Xylulose 5-phosphate (R01529, EC 5.1.3.1). Catalysed by ribulose-phosphate 3-epimerase: MCAV_05190.
5. From the product of step 3: D-Ribulose 5-phosphate <=> D-Ribose 5-phosphate. D-Ribose 5-phosphate <=> D-Ribulose 5-phosphate (R01056, EC 5.3.1.6). Catalysed by ribose 5-phosphate isomerase B: MCAV_00210.
6. D-Ribose 5-phosphate + D-Xylulose 5-phosphate <=> Sedoheptulose 7-phosphate + D-Glyceraldehyde 3-phosphate. Sedoheptulose 7-phosphate + D-Glyceraldehyde 3-phosphate <=> D-Ribose 5-phosphate + D-Xylulose 5-phosphate (R01641, EC 2.2.1.1). Catalysed by transketolase: MCAV_06090, MCAV_07490.
7. Sedoheptulose 7-phosphate + D-Glyceraldehyde 3-phosphate <=> D-Erythrose 4-phosphate + D-Fructose 6-phosphate. Reaction R08575. No gene is listed for this step.
8. D-Erythrose 4-phosphate + D-Xylulose 5-phosphate <=> D-Fructose 6-phosphate + D-Glyceraldehyde 3-phosphate. D-Fructose 6-phosphate + D-Glyceraldehyde 3-phosphate <=> D-Erythrose 4-phosphate + D-Xylulose 5-phosphate (R01067, EC 2.2.1.1). Catalysed by transketolase: MCAV_06090, MCAV_07490.
9. D-Fructose 6-phosphate <=> alpha-D-Glucose 6-phosphate. alpha-D-Glucose 6-phosphate <=> D-Fructose 6-phosphate (R13199, EC 5.3.1.9). Catalysed by glucose-6-phosphate isomerase: MCAV_01470.
10. alpha-D-Glucose 6-phosphate <=> beta-D-Glucose 6-phosphate (R02739, EC 5.3.1.9). Catalysed by glucose-6-phosphate isomerase: MCAV_01470.

[Formaldehyde assimilation, ribulose monophosphate pathway (module M00345, partly present)]
1. D-Ribulose 5-phosphate + Formaldehyde <=> D-arabino-Hex-3-ulose 6-phosphate. Reaction R05338. No gene is listed for this step.
2. D-arabino-Hex-3-ulose 6-phosphate <=> D-Fructose 6-phosphate. Reaction R05339. No gene is listed for this step.
3. D-Fructose 6-phosphate => D-Fructose 1,6-bisphosphate. ATP + D-Fructose 6-phosphate <=> ADP + D-Fructose 1,6-bisphosphate (R00756, EC 2.7.1.11). Catalysed by 6-phosphofructokinase 1: MCAV_01740.
4. D-Fructose 1,6-bisphosphate <=> D-Glyceraldehyde 3-phosphate. D-Fructose 1,6-bisphosphate <=> Glycerone phosphate + D-Glyceraldehyde 3-phosphate (R01068, EC 4.1.2.13). Catalysed by fructose-bisphosphate aldolase, class II: MCAV_00660.

[Further reactions]
  D-Ribose 5-phosphate <=> 5-Phospho-alpha-D-ribose 1-diphosphate. ATP + D-Ribose 5-phosphate <=> AMP + 5-Phospho-alpha-D-ribose 1-diphosphate (R01049, EC 2.7.6.1). Catalysed by ribose-phosphate pyrophosphokinase: MCAV_04920.
  D-Glyceraldehyde 3-phosphate => 3-Phospho-D-glycerate. D-Glyceraldehyde 3-phosphate + NADP+ + H2O <=> 3-Phospho-D-glycerate + NADPH + H+ (R01058, EC 1.2.1.9). Catalysed by glyceraldehyde-3-phosphate dehydrogenase (NADP+): MCAV_00110.
  alpha-D-Glucose 6-phosphate <=> beta-D-Fructose 6-phosphate (R02740, EC 5.3.1.9). Catalysed by glucose-6-phosphate isomerase: MCAV_01470.

[Modules complete in this genome]
  PRPP biosynthesis, ribose-5P => PRPP (M00005)
